# Metabolism of xenobiotics by cytochrome P450 - Bemisia tabaci (sweet potato whitefly)
KEGG pathway btab00980
Organism: Bemisia tabaci (sweet potato whitefly) (Eukaryotes > Animals > Insects > other Insecta)
Genes are placed on KEGG's reference pathway by orthology. The organism may not use every step.
Class: Metabolism > Xenobiotics biodegradation and metabolism

Reactions
- (1R,2S)-Naphthalene 1,2-oxide => (1R)-Hydroxy-(2R)-glutathionyl-1,2-dihydronaphthalene. (1R,2S)-Naphthalene 1,2-oxide + Glutathione <=> (1R)-Hydroxy-(2R)-glutathionyl-1,2-dihydronaphthalene (R07002, EC 2.5.1.18). Catalysed by glutathione S-transferase: 109032656, Mgstl (109039556), 109040635, 109040643, 109040990, 109041830, 109041942, 109041950, 109041958, 109043132; prostaglandin-H2 D-isomerase / glutathione transferase: 109029898, 109032719, 109032984, 109032985, 109035883, 109040511, 109042774.
- (1S,2R)-Naphthalene 1,2-oxide => (1R)-Glutathionyl-(2R)-hydroxy-1,2-dihydronaphthalene. (1S,2R)-Naphthalene 1,2-oxide + Glutathione <=> (1R)-Glutathionyl-(2R)-hydroxy-1,2-dihydronaphthalene (R07003, EC 2.5.1.18). Catalysed by glutathione S-transferase: 109032656, Mgstl, 109040635, 109040643, 109040990, 109041830, 109041942, 109041950, 109041958, 109043132; prostaglandin-H2 D-isomerase / glutathione transferase: 109029898, 109032719, 109032984, 109032985, 109035883, 109040511, 109042774.
- (1S,2R)-Naphthalene 1,2-oxide => (1S)-Hydroxy-(2S)-glutathionyl-1,2-dihydronaphthalene. (1S,2R)-Naphthalene 1,2-oxide + Glutathione <=> (1S)-Hydroxy-(2S)-glutathionyl-1,2-dihydronaphthalene (R07004, EC 2.5.1.18). Catalysed by glutathione S-transferase: 109032656, Mgstl, 109040635, 109040643, 109040990, 109041830, 109041942, 109041950, 109041958, 109043132; prostaglandin-H2 D-isomerase / glutathione transferase: 109029898, 109032719, 109032984, 109032985, 109035883, 109040511, 109042774.
- 1-Nitronaphthalene-7,8-oxide => 1-Nitro-7-hydroxy-8-glutathionyl-7,8-dihydronaphthalene. 1-Nitronaphthalene-7,8-oxide + Glutathione <=> 1-Nitro-7-hydroxy-8-glutathionyl-7,8-dihydronaphthalene (R07023, EC 2.5.1.18). Catalysed by glutathione S-transferase: 109032656, Mgstl, 109040635, 109040643, 109040990, 109041830, 109041942, 109041950, 109041958, 109043132; prostaglandin-H2 D-isomerase / glutathione transferase: 109029898, 109032719, 109032984, 109032985, 109035883, 109040511, 109042774.
- 1-Nitronaphthalene-7,8-oxide => 1-Nitro-7-glutathionyl-8-hydroxy-7,8-dihydronaphthalene. 1-Nitronaphthalene-7,8-oxide + Glutathione <=> 1-Nitro-7-glutathionyl-8-hydroxy-7,8-dihydronaphthalene (R07024, EC 2.5.1.18). Catalysed by glutathione S-transferase: 109032656, Mgstl, 109040635, 109040643, 109040990, 109041830, 109041942, 109041950, 109041958, 109043132; prostaglandin-H2 D-isomerase / glutathione transferase: 109029898, 109032719, 109032984, 109032985, 109035883, 109040511, 109042774.
- 1-Nitronaphthalene-5,6-oxide => 1-Nitro-5-hydroxy-6-glutathionyl-5,6-dihydronaphthalene. 1-Nitronaphthalene-5,6-oxide + Glutathione <=> 1-Nitro-5-hydroxy-6-glutathionyl-5,6-dihydronaphthalene (R07025, EC 2.5.1.18). Catalysed by glutathione S-transferase: 109032656, Mgstl, 109040635, 109040643, 109040990, 109041830, 109041942, 109041950, 109041958, 109043132; prostaglandin-H2 D-isomerase / glutathione transferase: 109029898, 109032719, 109032984, 109032985, 109035883, 109040511, 109042774.
- 1-Nitronaphthalene-5,6-oxide => 1-Nitro-5-glutathionyl-6-hydroxy-5,6-dihydronaphthalene. 1-Nitronaphthalene-5,6-oxide + Glutathione <=> 1-Nitro-5-glutathionyl-6-hydroxy-5,6-dihydronaphthalene (R07026, EC 2.5.1.18). Catalysed by glutathione S-transferase: 109032656, Mgstl, 109040635, 109040643, 109040990, 109041830, 109041942, 109041950, 109041958, 109043132; prostaglandin-H2 D-isomerase / glutathione transferase: 109029898, 109032719, 109032984, 109032985, 109035883, 109040511, 109042774.
- Bromobenzene-3,4-oxide => 3,4-Dihydro-3-hydroxy-4-S-glutathionyl bromobenzene. Bromobenzene-3,4-oxide + Glutathione <=> 3,4-Dihydro-3-hydroxy-4-S-glutathionyl bromobenzene (R07069, EC 2.5.1.18). Catalysed by glutathione S-transferase: 109032656, Mgstl, 109040635, 109040643, 109040990, 109041830, 109041942, 109041950, 109041958, 109043132; prostaglandin-H2 D-isomerase / glutathione transferase: 109029898, 109032719, 109032984, 109032985, 109035883, 109040511, 109042774.
- Bromobenzene-2,3-oxide => 2,3-Dihydro-2-S-glutathionyl-3-hydroxy bromobenzene. Bromobenzene-2,3-oxide + Glutathione <=> 2,3-Dihydro-2-S-glutathionyl-3-hydroxy bromobenzene (R07070, EC 2.5.1.18). Catalysed by glutathione S-transferase: 109032656, Mgstl, 109040635, 109040643, 109040990, 109041830, 109041942, 109041950, 109041958, 109043132; prostaglandin-H2 D-isomerase / glutathione transferase: 109029898, 109032719, 109032984, 109032985, 109035883, 109040511, 109042774.
- Benzo[a]pyrene-7,8-dihydrodiol => 7,8-Dihydro-7-hydroxy-8-S-glutathionyl-benzo[a]pyrene. Benzo[a]pyrene-7,8-dihydrodiol + Glutathione <=> 7,8-Dihydro-7-hydroxy-8-S-glutathionyl-benzo[a]pyrene + H2O (R07084, EC 2.5.1.18). Catalysed by glutathione S-transferase: 109032656, Mgstl, 109040635, 109040643, 109040990, 109041830, 109041942, 109041950, 109041958, 109043132; prostaglandin-H2 D-isomerase / glutathione transferase: 109029898, 109032719, 109032984, 109032985, 109035883, 109040511, 109042774.
- Benzo[a]pyrene-4,5-oxide => 4,5-Dihydro-4-hydroxy-5-S-glutathionyl-benzo[a]pyrene. Benzo[a]pyrene-4,5-oxide + Glutathione <=> 4,5-Dihydro-4-hydroxy-5-S-glutathionyl-benzo[a]pyrene (R07083, EC 2.5.1.18). Catalysed by glutathione S-transferase: 109032656, Mgstl, 109040635, 109040643, 109040990, 109041830, 109041942, 109041950, 109041958, 109043132; prostaglandin-H2 D-isomerase / glutathione transferase: 109029898, 109032719, 109032984, 109032985, 109035883, 109040511, 109042774.
- 2,2-Dichloroacetaldehyde => S-(2,2-Dichloro-1-hydroxy)ethyl glutathione. 2,2-Dichloroacetaldehyde + Glutathione <=> S-(2,2-Dichloro-1-hydroxy)ethyl glutathione (R07091, EC 2.5.1.18). Catalysed by glutathione S-transferase: 109032656, Mgstl, 109040635, 109040643, 109040990, 109041830, 109041942, 109041950, 109041958, 109043132; prostaglandin-H2 D-isomerase / glutathione transferase: 109029898, 109032719, 109032984, 109032985, 109035883, 109040511, 109042774.
- 1,1-Dichloroethylene epoxide => 2-(S-Glutathionyl)acetyl chloride. 1,1-Dichloroethylene epoxide + Glutathione <=> 2-(S-Glutathionyl)acetyl chloride + Hydrochloric acid (R07092, EC 2.5.1.18). Catalysed by glutathione S-transferase: 109032656, Mgstl, 109040635, 109040643, 109040990, 109041830, 109041942, 109041950, 109041958, 109043132; prostaglandin-H2 D-isomerase / glutathione transferase: 109029898, 109032719, 109032984, 109032985, 109035883, 109040511, 109042774.
- 2-(S-Glutathionyl)acetyl chloride => 2-(S-Glutathionyl)acetyl glutathione. 2-(S-Glutathionyl)acetyl chloride + Glutathione <=> 2-(S-Glutathionyl)acetyl glutathione + Hydrochloric acid (R07094, EC 2.5.1.18). Catalysed by glutathione S-transferase: 109032656, Mgstl, 109040635, 109040643, 109040990, 109041830, 109041942, 109041950, 109041958, 109043132; prostaglandin-H2 D-isomerase / glutathione transferase: 109029898, 109032719, 109032984, 109032985, 109035883, 109040511, 109042774.
- Chloroacetyl chloride => S-(2-Chloroacetyl)glutathione. Chloroacetyl chloride + Glutathione <=> S-(2-Chloroacetyl)glutathione + Hydrochloric acid (R07093, EC 2.5.1.18). Catalysed by glutathione S-transferase: 109032656, Mgstl, 109040635, 109040643, 109040990, 109041830, 109041942, 109041950, 109041958, 109043132; prostaglandin-H2 D-isomerase / glutathione transferase: 109029898, 109032719, 109032984, 109032985, 109035883, 109040511, 109042774.
- Chloral hydrate => Trichloroethanol. Chloral hydrate + NADH + H+ <=> Trichloroethanol + NAD+ + H2O (R07105, EC 1.1.1.1). Catalysed by S-(hydroxymethyl)glutathione dehydrogenase / alcohol dehydrogenase: Fdh (109037513).
- Trichloroethanol <=> Trichloroethanol glucuronide. Trichloroethanol + UDP-glucuronate <=> Trichloroethanol glucuronide + UDP (R07106, EC 2.4.1.17). Catalysed by glucuronosyltransferase: 109029739, 109029876, 109030336, 109030357, 109030368, 109030369, 109030370, 109030371, 109030372, 109030373, 109030374, 109030375, 109030420, 109030843, 109030936, 109031307, 109031455, 109031897, 109031899, 109032402, 109032412, 109032577, 109033002, 109033094, 109033275, 109033483, 109034533, 109034534, 109034535, 109034536, 109034840, 109034860, 109035046, 109035425, 109035695, 109036144, 109036246, 109036250, 109036264, 109036871, 109037087, 109037135, 109037151, 109037316, 109037352, 109037643, 109039028, 109039029, 109039208, 109039327, Jhbp2 (109039385), 109039954, 109040109, 109040322, 109040684, 109040694, 109040838, 109040852, 109041340, 109042315, 109042596, 109042889, 109043524, 109043808, 109044573, 109044583, 109044588, 109044625.
- Trichloroethene => S-(1,2-Dichlorovinyl)glutathione. Trichloroethene + Glutathione <=> S-(1,2-Dichlorovinyl)glutathione + Hydrochloric acid (R07100, EC 2.5.1.18). Catalysed by glutathione S-transferase: 109032656, Mgstl, 109040635, 109040643, 109040990, 109041830, 109041942, 109041950, 109041958, 109043132; prostaglandin-H2 D-isomerase / glutathione transferase: 109029898, 109032719, 109032984, 109032985, 109035883, 109040511, 109042774.
- 2-Bromoacetaldehyde => S-(Formylmethyl)glutathione. 2-Bromoacetaldehyde + Glutathione <=> S-(Formylmethyl)glutathione + Hydrobromic acid (R07116, EC 2.5.1.18). Catalysed by glutathione S-transferase: 109032656, Mgstl, 109040635, 109040643, 109040990, 109041830, 109041942, 109041950, 109041958, 109043132; prostaglandin-H2 D-isomerase / glutathione transferase: 109029898, 109032719, 109032984, 109032985, 109035883, 109040511, 109042774.
- 1,2-Dibromoethane => Glutathione episulfonium ion. 1,2-Dibromoethane + Glutathione + H+ <=> Glutathione episulfonium ion + 2 Hydrobromic acid (R07113, EC 2.5.1.18). Catalysed by glutathione S-transferase: 109032656, Mgstl, 109040635, 109040643, 109040990, 109041830, 109041942, 109041950, 109041958, 109043132; prostaglandin-H2 D-isomerase / glutathione transferase: 109029898, 109032719, 109032984, 109032985, 109035883, 109040511, 109042774.
- Aflatoxin B1-exo-8,9-epoxide => Aflatoxin B1exo-8,9-epoxide-GSH. Aflatoxin B1-exo-8,9-epoxide + Glutathione <=> Aflatoxin B1exo-8,9-epoxide-GSH (R09409, EC 2.5.1.18). Catalysed by glutathione S-transferase: 109032656, Mgstl, 109040635, 109040643, 109040990, 109041830, 109041942, 109041950, 109041958, 109043132; prostaglandin-H2 D-isomerase / glutathione transferase: 109029898, 109032719, 109032984, 109032985, 109035883, 109040511, 109042774.
- Links 4-(Methylnitrosamino)-1-(3-pyridyl)-1-butanol and 4-(Methylnitrosamino)-1-(3-pyridyl)-1-butanol glucuronide. 4-(Methylnitrosamino)-1-(3-pyridyl)-1-butanol + UDP-glucuronate <=> 4-(Methylnitrosamino)-1-(3-pyridyl)-1-butanol glucuronide + UDP (R09426, EC 2.4.1.17). Catalysed by glucuronosyltransferase: 109029739, 109029876, 109030336, 109030357, 109030368, 109030369, 109030370, 109030371, 109030372, 109030373, 109030374, 109030375, 109030420, 109030843, 109030936, 109031307, 109031455, 109031897, 109031899, 109032402, 109032412, 109032577, 109033002, 109033094, 109033275, 109033483, 109034533, 109034534, 109034535, 109034536, 109034840, 109034860, 109035046, 109035425, 109035695, 109036144, 109036246, 109036250, 109036264, 109036871, 109037087, 109037135, 109037151, 109037316, 109037352, 109037643, 109039028, 109039029, 109039208, 109039327, Jhbp2, 109039954, 109040109, 109040322, 109040684, 109040694, 109040838, 109040852, 109041340, 109042315, 109042596, 109042889, 109043524, 109043808, 109044573, 109044583, 109044588, 109044625.
- Links 4-(Methylnitrosamino)-1-(3-pyridyl)-1-butanol and NNAL-N-glucuronide. 4-(Methylnitrosamino)-1-(3-pyridyl)-1-butanol + UDP-glucuronate <=> NNAL-N-glucuronide + UDP (R09427, EC 2.4.1.17). Catalysed by glucuronosyltransferase: 109029739, 109029876, 109030336, 109030357, 109030368, 109030369, 109030370, 109030371, 109030372, 109030373, 109030374, 109030375, 109030420, 109030843, 109030936, 109031307, 109031455, 109031897, 109031899, 109032402, 109032412, 109032577, 109033002, 109033094, 109033275, 109033483, 109034533, 109034534, 109034535, 109034536, 109034840, 109034860, 109035046, 109035425, 109035695, 109036144, 109036246, 109036250, 109036264, 109036871, 109037087, 109037135, 109037151, 109037316, 109037352, 109037643, 109039028, 109039029, 109039208, 109039327, Jhbp2, 109039954, 109040109, 109040322, 109040684, 109040694, 109040838, 109040852, 109041340, 109042315, 109042596, 109042889, 109043524, 109043808, 109044573, 109044583, 109044588, 109044625.
